Oxidative phosphorylation - Fusobacterium polymorphum
KEGG pathway fpol00190
Organism: Fusobacterium polymorphum (Prokaryotes > Bacteria > Fusobacteriota > Fusobacterium)
The steps and any description are KEGG's general ones. This genome's genes are matched to them by orthology.
Class: Metabolism > Energy metabolism

Genes:
  atpA (ERS445057_00821): ATP synthase subunit alpha%2C sodium ion specific [K02111; EC 7.1.2.2, 7.2.2.1]
  atpD (ERS445057_00819): ATP synthase subunit beta%2C sodium ion specific [K02112; EC 7.1.2.2, 7.2.2.1]
  atpG (ERS445057_00820): F-ATPase gamma subunit%2C sodium ion specific [K02115]
  atpH (ERS445057_00822): F-type ATPase subunit delta [K02113]
  atpC (ERS445057_00818): Na(+)-translocating ATPase subunit epsilon [K02114]
  atpB (ERS445057_00825): F-ATPase subunit 6 [K02108]
  atpF (ERS445057_00823): F-type ATPase subunit b [K02109]
  atpE (ERS445057_00824): Lipid-binding protein [K02110]
  ntpA (ERS445057_00311): V-type sodium ATPase catalytic subunit A [K02117; EC 7.1.2.2, 7.2.2.1]
  ntpB (ERS445057_00312): V-type sodium pump subunit B [K02118]
  ntpC (ERS445057_00309): V-type sodium pump subunit C [K02119]
  ntpD (ERS445057_00313): V-type sodium pump subunit D [K02120]
  ERS445057_00308: V-type ATP synthase subunit E [K02121]
  ntpG (ERS445057_00310): V-type sodium pump subunit G [K02122]
  ERS445057_00305: V-type ATP synthase subunit H [K02107]
  ERS445057_00306: V-type ATP synthase subunit I [K02123]
  ntpK (ERS445057_00307): Sodium ATPase proteolipid component [K02124]
  ERS445057_00189: inorganic pyrophosphatase [K01507; EC 3.6.1.1]
  ppaC (ERS445057_00555): Manganese-dependent inorganic pyrophosphatase [K15986; EC 3.6.1.1]

Modules complete in this genome:
  F-type ATPase, prokaryotes and chloroplasts (M00157)
  V/A-type ATPase, prokaryotes (M00159)
